Organism: Solanum tuberosum
Source: MapMan bin assignment (PLAZA 5.0)

Genes assigned to this bin (1):
- LOC102590353 (deoxyhypusine hydroxylase-B)

MapMan bin: Protein biosynthesis > translation elongation > eEF5 poly-P/G elongation factor activity > regulatory eEF5 hypusination > deoxyhypusine hydroxylase
Identifier: 17.5.3.2.2
Parent bin: Protein biosynthesis > translation elongation > eEF5 poly-P/G elongation factor activity > regulatory eEF5 hypusination
